EMBL GEMs Saccharomonospora xinjiangensis XJ 54: Transport, extracellular
Organism: Saccharomonospora xinjiangensis XJ 54
41 reactions and 30 genes.
The model file names no subsystems; reactions are grouped by the subsystem or pathway that their identifiers have in BiGG, VMH, KEGG or MetaCyc, so a group may be only a fragment of its pathway.

- Acetaldehyde [extracellular space] ⇌ Acetaldehyde [cytosol]. Acetaldehyde reversible transport, spontaneous (no gene).
- N-Acetylneuraminate [extracellular space] + H+ [extracellular space] → N-Acetylneuraminate [cytosol] + H+ [cytosol]. N-acetylneuraminate proton symport, encoded by WP_006237091.1.
- 2-Oxoglutarate [extracellular space] + H+ [extracellular space] ⇌ 2-Oxoglutarate [cytosol] + H+ [cytosol]. 2 oxoglutarate reversible transport via symport, encoded by WP_006237078.1.
- L-Alanine [extracellular space] + H+ [extracellular space] ⇌ L-Alanine [cytosol] + H+ [cytosol]. L alanine reversible transport via proton symport, encoded by WP_006237164.1 or WP_006240474.1 or WP_006240572.1.
- L-Alanine [extracellular space] + Sodium [extracellular space] → L-Alanine [cytosol] + Sodium [cytosol]. Alanine-Sodium symporter, encoded by WP_006240474.1.
- L-Arginine [extracellular space] + H+ [extracellular space] → L-Arginine [cytosol] + H+ [cytosol]. L arganine reversible transport via proton symport, encoded by WP_006236411.1.
- L-Arginine [extracellular space] ⇌ L-Arginine [cytosol]. ARGtiDF, encoded by WP_006240132.1.
- L-Aspartate [extracellular space] + 2 H+ [extracellular space] → L-Aspartate [cytosol] + 2 H+ [cytosol]. Aspartate transport via proton symport (2 H), encoded by WP_040922061.1.
- Benzoate [extracellular space] ⇌ Benzoate [cytosol]. Benzoate transport (diffusion), spontaneous (no gene).
- ATP [cytosol] + 2 Calcium [cytosol] + H2O [cytosol] → ADP [cytosol] + Phosphate [cytosol] + 2 Calcium [extracellular space] + H+ [extracellular space]. CAATPS, encoded by WP_006239496.1.
- Choline [extracellular space] + H+ [extracellular space] ⇌ Choline [cytosol] + H+ [cytosol]. Choline transport via proton symport, encoded by WP_006239339.1.
- CO2 [extracellular space] ⇌ CO2 [cytosol]. CO2 transporter via diffusion, spontaneous (no gene).
- Carbon monoxide [cytosol] ⇌ Carbon monoxide [extracellular space]. CO transporter via diffusion, no gene assigned.
- H+ [extracellular space] + D-Lactate [extracellular space] ⇌ H+ [cytosol] + D-Lactate [cytosol]. D lactate transport via proton symport, encoded by WP_040922646.1.
- Ethanolamine [extracellular space] ⇌ Ethanolamine [cytosol]. Ethanolamine transport via diffusion  extracellular, no gene assigned.
- Fumarate [extracellular space] + 2 H+ [extracellular space] → Fumarate [cytosol] + 2 H+ [cytosol]. Fumarate transport via proton symport (2 H), encoded by WP_040922061.1.
- D-Glyceraldehyde [extracellular space] ⇌ D-Glyceraldehyde [cytosol]. Glyceraldehyde facilitated diffusion, encoded by WP_006237807.1.
- Glycerol [cytosol] ⇌ Glycerol [extracellular space]. Glycerol transport via channel, encoded by WP_006237807.1.
- Glycine [extracellular space] + H+ [extracellular space] ⇌ Glycine [cytosol] + H+ [cytosol]. Glycine reversible transport via proton symport, encoded by WP_006240474.1.
- Guanine [extracellular space] ⇌ Guanine [cytosol]. Guanine transport, no gene assigned.
- Guanine [extracellular space] + H+ [extracellular space] → Guanine [cytosol] + H+ [cytosol]. Guanine reversible transport via proton symport, encoded by WP_006239078.1.
- H2O [extracellular space] ⇌ H2O [cytosol]. H2O transport via diffusion, spontaneous (no gene).
- Hydrogen sulfide [extracellular space] ⇌ Hydrogen sulfide [cytosol]. H2St, spontaneous (no gene).
- H+ [extracellular space] + Hypoxanthine [extracellular space] → H+ [cytosol] + Hypoxanthine [cytosol]. Hypoxanthine reversible transport via proton symport, encoded by WP_006239078.1.
- H+ [extracellular space] + Potassium [extracellular space] → H+ [cytosol] + Potassium [cytosol]. Potassium reversible transport  via proton symport, encoded by WP_006240393.1 or WP_006240487.1 or (WP_006240393.1 and WP_040922804.1).
- H+ [extracellular space] + Lactose [extracellular space] ⇌ H+ [cytosol] + Lactose [cytosol]. Lactose transport via proton symport, no gene assigned.
- L-Lysine [extracellular space] ⇌ L-Lysine [cytosol]. LYStiDF, encoded by WP_006240132.1.
- 2 H+ [extracellular space] + L-Malate [extracellular space] → 2 H+ [cytosol] + L-Malate [cytosol]. Malate transport via proton symport (2 H), encoded by WP_040922061.1.
- ATP [cytosol] + H2O [cytosol] + Maltotetraose [extracellular space] → ADP [cytosol] + H+ [cytosol] + Maltotetraose [cytosol] + Phosphate [cytosol]. Maltotetraose transport via ABC system (EC 3.6.3), encoded by WP_006237166.1 and WP_006237167.1 and WP_006237168.1.
- Sodium [cytosol] + H+ [extracellular space] → H+ [cytosol] + Sodium [extracellular space]. Sodium proton antiporter  HNA is 11, encoded by WP_006236749.1 or WP_006236753.1 or WP_006236754.1 or WP_006236755.1 or WP_006236756.1 or WP_006239861.1.
- Ammonium [extracellular space] ⇌ Ammonium [cytosol]. Ammonia reversible transport, encoded by WP_040922466.1 (can also be spontaneous).
- Nitric oxide [extracellular space] ⇌ Nitric oxide [cytosol]. NO transport (diffusion), no gene assigned.
- O2 [extracellular space] ⇌ O2 [cytosol]. O2 transport  diffusion, spontaneous (no gene).
- Ornithine [extracellular space] ⇌ Ornithine [cytosol]. Ornithine transport via diffusion, encoded by WP_006240132.1.
- H+ [extracellular space] + Phosphate [extracellular space] ⇌ H+ [cytosol] + Phosphate [cytosol]. Phosphate reversible transport via symport, encoded by WP_006240096.1.
- H+ [extracellular space] + (R)-Pantothenate [extracellular space] ⇌ H+ [cytosol] + (R)-Pantothenate [cytosol]. Pantothenate reversible transport via proton symport, encoded by WP_006237124.1.
- Sodium [extracellular space] + L-Proline [extracellular space] → Sodium [cytosol] + L-Proline [cytosol]. Na+/Proline-L symporter, encoded by WP_006237395.1.
- Spermidine [cytosol] + H+ [extracellular space] → H+ [cytosol] + Spermidine [extracellular space]. Spermidine transport out via proton antiport, encoded by WP_040922523.1.
- 2 H+ [extracellular space] + Succinate [extracellular space] → 2 H+ [cytosol] + Succinate [cytosol]. Succinate transport via proton symport (2 H), encoded by WP_040922061.1.
- Urea [extracellular space] ⇌ Urea [cytosol]. Urea transport via facilitate diffusion, encoded by WP_006237807.1.
- H+ [extracellular space] + Xanthosine [extracellular space] ⇌ H+ [cytosol] + Xanthosine [cytosol]. Xanthosine transport in via proton symport, no gene assigned.

Genes: WP_006237091.1, WP_006237078.1, WP_006237164.1, WP_006240474.1, WP_006240572.1, WP_006236411.1, WP_006240132.1, WP_040922061.1, WP_006239496.1, WP_006239339.1, WP_040922646.1, WP_006237807.1, WP_006239078.1, WP_006240393.1, WP_006240487.1, WP_040922804.1, WP_006237166.1, WP_006237167.1, WP_006237168.1, WP_006236749.1, WP_006236753.1, WP_006236754.1, WP_006236755.1, WP_006236756.1, WP_006239861.1, WP_040922466.1, WP_006240096.1, WP_006237124.1, WP_006237395.1, WP_040922523.1